Acetyl-CoA biosynthesis in Streptococcus equinus ATCC 700338

Class: Metabolic intermediate biosynthesis. Proteins placed by automatic annotation (unreviewed entries).

Sub-pathway: acetyl-CoA from acetate
Step 1 of 2: acetate kinase (EC 2.7.2.1). Genes: ackA (HMPREF9319_0078, E0PB55)
  acetate + ATP = acetyl phosphate + ADP [RHEA:11352]
